Other types of O-glycan biosynthesis - Mycobacterium kubicae
KEGG pathway mku00514
Organism: Mycobacterium kubicae (Prokaryotes > Bacteria > Actinomycetota > Mycobacterium)
Derived from the reference map by orthology, which does not show that the pathway is active here.
Class: Metabolism > Glycan biosynthesis and metabolism

Reactions:
Dolichyl phosphate D-mannose + [Protein]-L-serine <=> Dolichyl phosphate + G13027 (R07620, EC 2.4.1.109). Catalysed by dolichyl-phosphate-mannose-protein mannosyltransferase: I2456_21385.
